Fatty acid beta-oxidation in Lysobacter arseniciresistens ZS79

Class: Lipid metabolism. Proteins placed by automatic annotation (unreviewed entries).

Member: long-chain-acyl-CoA dehydrogenase (EC 1.3.8.8); medium-chain acyl-CoA dehydrogenase (EC 1.3.8.7). Genes: fadE (N799_08285, A0A0A0F3P3)
  a long-chain 2,3-saturated fatty acyl-CoA + oxidized [electron-transfer flavoprotein] + H(+) = a long-chain (2E)-enoyl-CoA + reduced [electron-transfer flavoprotein] [RHEA:17721]
  a medium-chain 2,3-saturated fatty acyl-CoA + oxidized [electron-transfer flavoprotein] + H(+) = a medium-chain (2E)-enoyl-CoA + reduced [electron-transfer flavoprotein] [RHEA:14477]
Member: 3-hydroxyacyl-CoA dehydrogenase (EC 1.1.1.35). Genes: N799_05555 (A0A0A0F576), N799_00175 (A0A0A0F8C7)
  a (3S)-3-hydroxyacyl-CoA + NAD(+) = a 3-oxoacyl-CoA + NADH + H(+) [RHEA:22432]
